Cell cycle organisation > mitosis and meiosis > chromosome segregation > centromere assembly and maintenance > chromosome passenger complex (CPC) > kinase component beta-AURORA
Sequoiadendron giganteum, MapMan bin assignment (PLAZA 5.0)

Identifier: 13.3.2.2.1.1
Parent bin: Cell cycle organisation > mitosis and meiosis > chromosome segregation > centromere assembly and maintenance > chromosome passenger complex (CPC)

Genes assigned to this bin (2):
- SEGI_38503
- SEGI_15171
